Organism: Lolium perenne
Source: MapMan bin assignment (PLAZA 5.0)

Genes assigned to this bin (1):
- V3.Lp_chr6_0G17548

MapMan bin: Protein biosynthesis > aminoacyl-tRNA synthetase activities > isoleucine-tRNA ligase
Identifier: 17.2.11
Parent bin: Protein biosynthesis > aminoacyl-tRNA synthetase activities
